A KEGG organism pathway
Organism: Massilia forsythiae (Prokaryotes > Bacteria > Betaproteobacteria > Massilia)
Genes are placed on KEGG's reference pathway by orthology. The organism may not use every step.
Only part of this genome's gene assignments is listed here.

Reaction sequence 1 (genes listed for only part of it):
1. Acetyl-CoA => Pyruvate. Reaction R01196 or R10866.
2. Pyruvate => Phosphoenolpyruvate. ATP + Pyruvate + H2O <=> AMP + Phosphoenolpyruvate + Orthophosphate (R00199, EC 2.7.9.2). Catalysed by pyruvate, water dikinase: ppsA (HH212_18490).
3. Phosphoenolpyruvate => Oxaloacetate. Orthophosphate + Oxaloacetate <=> H2O + Phosphoenolpyruvate + CO2 (R00345, EC 4.1.1.31). Catalysed by phosphoenolpyruvate carboxylase: ppc (HH212_25715).
4. Oxaloacetate => (S)-Malate. (S)-Malate + NAD+ <=> Oxaloacetate + NADH + H+ (R00342, EC 1.1.1.37). Catalysed by malate dehydrogenase: HH212_15220, HH212_26800.
5. (S)-Malate <=> Fumarate. (S)-Malate <=> Fumarate + H2O (R01082, EC 4.2.1.2). Catalysed by fumarate hydratase, class I: HH212_02170; fumarate hydratase, class II: fumC (HH212_01425).
6. Fumarate <=> Succinate. Quinone + Succinate <=> Hydroquinone + Fumarate (R02164, EC 1.3.5.1). Catalysed by succinate dehydrogenase flavoprotein subunit: HH212_15240; succinate dehydrogenase iron-sulfur subunit: HH212_15245; succinate dehydrogenase cytochrome b subunit: sdhC (HH212_15230); succinate dehydrogenase membrane anchor subunit: sdhD (HH212_15235).
7. Succinate => Succinyl-CoA. ATP + Succinate + CoA <=> ADP + Orthophosphate + Succinyl-CoA (R00405, EC 6.2.1.5). Catalysed by succinyl-CoA synthetase alpha subunit: sucD (HH212_10695); succinyl-CoA synthetase beta subunit: sucC (HH212_10690).
8. Succinyl-CoA => 2-Oxoglutarate. Reaction R01197.
9. 2-Oxoglutarate => Isocitrate. Isocitrate + NADP+ <=> 2-Oxoglutarate + CO2 + NADPH + H+ (R00267, EC 1.1.1.42). Catalysed by isocitrate dehydrogenase: icd (HH212_00765), HH212_08290.
10. Isocitrate => cis-Aconitate. Isocitrate <=> cis-Aconitate + H2O (R01900, EC 4.2.1.3). Catalysed by aconitate hydratase: acnA (HH212_15205).
11. cis-Aconitate => Citrate. Citrate <=> cis-Aconitate + H2O (R01325, EC 4.2.1.3). Catalysed by aconitate hydratase: acnA.
12. Citrate => (3S)-Citryl-CoA. Reaction R01322.
13. (3S)-Citryl-CoA => Oxaloacetate + Acetyl-CoA. Reaction R00354.

Further reactions:
Acetyl-CoA => Malonyl-CoA. ATP + Acetyl-CoA + HCO3- <=> ADP + Orthophosphate + Malonyl-CoA (R00742, EC 6.4.1.2). Catalysed by acetyl-CoA carboxylase, biotin carboxylase subunit: accC (HH212_11610); acetyl-CoA carboxylase carboxyl transferase subunit alpha: HH212_24870; acetyl-CoA carboxylase carboxyl transferase subunit beta: HH212_14785; acetyl-CoA carboxylase biotin carboxyl carrier protein: HH212_11615.
Acetoacetyl-CoA => Acetyl-CoA. 2 Acetyl-CoA <=> CoA + Acetoacetyl-CoA (R00238, EC 2.3.1.9). Catalysed by acetyl-CoA C-acetyltransferase: HH212_07730, HH212_08665.
10-Formyltetrahydrofolate => 5,10-Methenyltetrahydrofolate. 5,10-Methenyltetrahydrofolate + H2O <=> 10-Formyltetrahydrofolate + H+ (R01655, EC 3.5.4.9). Catalysed by methylenetetrahydrofolate dehydrogenase (NADP+) / methenyltetrahydrofolate cyclohydrolase: folD (HH212_12875).
5,10-Methenyltetrahydrofolate => 5,10-Methylenetetrahydrofolate. 5,10-Methylenetetrahydrofolate + NADP+ <=> 5,10-Methenyltetrahydrofolate + NADPH (R01220, EC 1.5.1.5). Catalysed by methylenetetrahydrofolate dehydrogenase (NADP+) / methenyltetrahydrofolate cyclohydrolase: folD.
5,10-Methylenetetrahydrofolate => 5-Methyltetrahydrofolate. 5-Methyltetrahydrofolate + NAD+ <=> 5,10-Methylenetetrahydrofolate + NADH + H+ (R07168, EC 1.5.1.54). Catalysed by methylenetetrahydrofolate reductase (NADH): metF (HH212_06865).
Acetate => Acetyl-CoA. ATP + Acetate + CoA <=> AMP + Diphosphate + Acetyl-CoA (R00235, EC 6.2.1.1). Catalysed by acetyl-CoA synthetase: acs (HH212_02160), HH212_17690.

Name of this pathway: Carbon fixation pathways in prokaryotes - Massilia forsythiae
KEGG pathway mfy00720
Class: Metabolism > Energy metabolism

Carbon fixation is an important pathway for autotrophs living in various environments. Plants and cyanobacteria fix CO2 as organic compounds using solar energy mainly by the reductive pentose phosphate cycle (also called Calvin cycle, Calvin-Benson cycle, or Calvin-Benson-Bassham cycle). There are, at least, five additional carbon fixation pathways known to exist in autotrophic bacteria and archaea, which differ in reducing compounds, energy source, and oxygen sensitivity of enzymes. (i) The reductive citric acid cycle (Arnon-Buchanan cycle) is found in microaerophiles and anaerobes, such as green sulfur bacteria. In one complete turn of this cycle, four molecules of CO2 are fixed by the enzymes that are sensitive to oxygen, resulting in the production of one molecule of oxaloacetate, which is itself an intermediate of the cycle. (ii) The reductive acetyl-CoA pathway (Wood-Ljungdahl pathway) is found in strictly anaerobic bacteria and archaea (Proteobacteria, Planctomycetes, Spirochaetes, and Euryarchaeota), some of which are methane-forming. A bifunctional enzyme, carbon monoxide dehydrogenase/acetyl-CoA synthase, catalyzes the reactions from CO2 to CO and from CO2 to a methyl group, and then to generate acetyl-CoA. (iii) The 3-hydroxypropionate bicycle is found in some green non-sulphur bacteria of the family Chloroflexaceae. In one complete turn of this bicycle, three molecules of bicarbonate are converted into one molecule of pyruvate. In addition, this bicycle provides the secondary benefit of useful intermediates for biosynthesis: acetyl-CoA, glyoxylate, and succinyl-CoA. (iv) The hydroxypropionate-hydroxybutyrate cycle is found in aerobic Crenarchaeota, Acidianus, Metallosphaera, and Sulfolobales. Some of the intermediates and the carboxylation reactions are the same as in the 3-hydroxypropionate bicycle. One complete turn of this cycle generates two molecules of acetyl-CoA, one of which is reutilized in the the cycle and the other is removed for cell material biosynthesis. (v) The dicarboxylate-hydroxybutyrate cycle was named after its intermediates: succinate (a kind of dicarboxylate) and hydroxybutyrate. This cycle has been found only in Ignicoccus hospitals, a strictly anaerobic hyperthermophilic archaea. Recent genome study suggests that this cycle may exist in Desulfurococcales (to which Ignicoccus belongs) and Thermoproteales (a taxon close to the origin of archaea). The first half of the cycle, from acetyl-CoA to succinate-CoA, corresponds to the reductive citric acid cycle and the latter half of the cycle, from succinate-CoA to two molecules of acetyl-CoA, corresponds to the hydroxypropionate-hydroxybutyrate cycle.
